Organism: Lolium perenne
Source: MapMan bin assignment (PLAZA 5.0) (part 2 of 2)

EC_2 transferases, continued:
V3.Lp_chr5_0G16700, V3.Lp_chr4_0G25620, V3.Lp_chr4_0G5214, V3.Lp_chr2_0G22426, V3.Lp_chr5_0G4258, V3.Lp_chr7_0.1G10054, V3.Lp_chr3_0G6212, V3.Lp_chr1_0G8254, V3.Lp_chr7_0.1G3214, V3.Lp_chr3_0G21638, V3.Lp_chr3_0G13620, V3.Lp_chr2_0G21734, V3.Lp_chr4_0G27002, V3.Lp_chr3_0G25444, V3.Lp_chr6_0G12218, V3.Lp_chr5_0G16134, V3.Lp_chr2_0G13618, V3.Lp_chr3_0G8990, V3.Lp_chr2_0G18178, V3.Lp_chr7_0.1G2566, V3.Lp_chr3_0G25416, V3.Lp_chr4_0G7368, V3.Lp_chr1_0G14616, V3.Lp_chr5_0G11450, V3.Lp_chr7_0.1G8998,
V3.Lp_chr3_0G18774, V3.Lp_chr3_0G5278, V3.Lp_chr6_0G20000, V3.Lp_chr1_0G15996, V3.Lp_chr3_0G4608, V3.Lp_chr2_0G14412, V3.Lp_chr3_0G2700, V3.Lp_chr4_0G20298, V3.Lp_chr6_0G6152, V3.Lp_chr3_0G18850, V3.Lp_chr3_0G2732, V3.Lp_chr7_0.1G2504, V3.Lp_chr2_0G4368, V3.Lp_chr2_0G6646, V3.Lp_chr3_0G17506, V3.Lp_chr2_0G6214, V3.Lp_chr3_0G7810, V3.Lp_chr7_0.1G10950, V3.Lp_chr2_0G6718, V3.Lp_chr4_0G27626, V3.Lp_chr5_0G12442, V3.Lp_chr6_0G19746, V3.Lp_chr6_0G798, V3.Lp_chr6_0G14944, V3.Lp_chr6_0G6432,
V3.Lp_chr7_0.1G10840, V3.Lp_chr6_0G5408, V3.Lp_chr2_0G22170, V3.Lp_chr6_0G9040, V3.Lp_chr5_0G9070, V3.Lp_chr3_0G4524, V3.Lp_chr7_0.1G3402, V3.Lp_chr7_0.1G10884, V3.Lp_chr7_0.1G9018, V3.Lp_chr6_0G6544, V3.Lp_chr1_0G2336, V3.Lp_chr7_0.1G1350, V3.Lp_scaffold_612G30, V3.Lp_chr7_0.1G8994, V3.Lp_chr1_0G12648, V3.Lp_chr3_0G4556, V3.Lp_chr7_0.1G270, V3.Lp_chr7_0.1G7798, V3.Lp_chr3_0G6132, V3.Lp_chr4_0G26190, V3.Lp_chr3_0G13928, V3.Lp_chr2_0G23490, V3.Lp_chr1_0G13854, V3.Lp_chr7_0.1G1584, V3.Lp_chr7_0.1G2914,
V3.Lp_chr6_0G16498, V3.Lp_chr3_0G3596, V3.Lp_chr4_0G3006, V3.Lp_chr3_0G5974, V3.Lp_chr1_0G15308, V3.Lp_scaffold_639G52, V3.Lp_chr4_0G23496, V3.Lp_chr5_0G3824, V3.Lp_chr1_0G13358, V3.Lp_chr2_0G1282, V3.Lp_chr5_0G14198, V3.Lp_chr4_0G5600, V3.Lp_chr3_0G22906, V3.Lp_chr5_0G7796, V3.Lp_chr3_0G19230, V3.Lp_chr2_0G6778, V3.Lp_chr4_0G28466, V3.Lp_chr4_0G1426, V3.Lp_chr2_0G24840, V3.Lp_chr2_0G24818, V3.Lp_chr7_0.1G12360, V3.Lp_chr7_0.1G3774, V3.Lp_chr1_0G15710, V3.Lp_chr3_0G1546, V3.Lp_chr1_0G6482,
V3.Lp_chr3_0G14080, V3.Lp_chr2_0G22906, V3.Lp_chr6_0G9632, V3.Lp_chr3_0G22448, V3.Lp_chr7_0.1G8472, V3.Lp_chr3_0G9068, V3.Lp_scaffold_1685G6, V3.Lp_chr2_0G5302, V3.Lp_chr3_0G2936, V3.Lp_chr6_0G20618, V3.Lp_chr6_0G7774, V3.Lp_chr2_0G4752, V3.Lp_chr2_0G7432, V3.Lp_chr5_0G12468, V3.Lp_chr1_0G13642, V3.Lp_chr1_0G16482, V3.Lp_chr7_0.1G970, V3.Lp_chr4_0G6430, V3.Lp_chr4_0G13942, V3.Lp_chr4_0G29180, V3.Lp_chr1_0G738, V3.Lp_chr3_0G13584, V3.Lp_scaffold_10G24, V3.Lp_chr1_0G9660, V3.Lp_chr3_0G9094,
V3.Lp_chr7_0.1G2280, V3.Lp_chr4_0G13756, V3.Lp_chr2_0G21556, V3.Lp_scaffold_10G26, V3.Lp_chr2_0G714, V3.Lp_chr6_0G16604, V3.Lp_chr2_0G22442, V3.Lp_chr2_0G20606, V3.Lp_chr1_0G5618, V3.Lp_chr7_0.1G10742, V3.Lp_chr2_0G1382, V3.Lp_chr4_0G13602, V3.Lp_chr7_0.1G776, V3.Lp_chr2_0G12570, V3.Lp_chr7_0.1G10738, V3.Lp_chr2_0G13616, V3.Lp_chr1_0G15604, V3.Lp_chr7_0.1G10760, V3.Lp_chr3_0G15522, V3.Lp_chr3_0G12432, V3.Lp_chr4_0G3336, V3.Lp_chr5_0G8158, V3.Lp_chr7_0.1G314, V3.Lp_chr7_0.1G8012, V3.Lp_chr1_0G1720,
V3.Lp_chr2_0G1166, V3.Lp_chr1_0G3072, V3.Lp_chr3_0G16734, V3.Lp_chr2_0G6770, V3.Lp_chr2_0G20622, V3.Lp_chr5_0G1952, V3.Lp_chr6_0G14904, V3.Lp_scaffold_546G2, V3.Lp_chr4_0G27976, V3.Lp_chr2_0G20620, V3.Lp_chr4_0G5956, V3.Lp_chr7_0.1G3542, V3.Lp_chr1_0G4898, V3.Lp_chr7_0.1G11226, V3.Lp_chr5_0G10850, V3.Lp_chr5_0G8956, V3.Lp_chr4_0G29642, V3.Lp_chr1_0G17762, V3.Lp_chr3_0G5020, V3.Lp_chr2_0G21322, V3.Lp_chr6_0G7876, V3.Lp_chr2_0G7934, V3.Lp_chr7_0.1G5308, V3.Lp_chr7_0.1G11524, V3.Lp_chr1_0G17834,
V3.Lp_chr2_0G11328, V3.Lp_chr2_0G7408, V3.Lp_chr3_0G20350, V3.Lp_chr6_0G13014, V3.Lp_chr7_0.1G12562, V3.Lp_chr3_0G15398, V3.Lp_chr2_0G3548, V3.Lp_chr4_0G23120, V3.Lp_chr2_0G23236, V3.Lp_chr6_0G12728, V3.Lp_chr2_0G4102, V3.Lp_chr7_0.1G8680, V3.Lp_chr7_0.1G7180, V3.Lp_chr6_0G16654, V3.Lp_chr7_0.1G2368, V3.Lp_chr2_0G15790, V3.Lp_chr7_0.1G1036, V3.Lp_chr6_0G13700, V3.Lp_chr7_0.1G7812, V3.Lp_chr2_0G23116, V3.Lp_chr1_0G17158, V3.Lp_chr6_0G18150, V3.Lp_chr5_0G11598, V3.Lp_chr3_0G20302, V3.Lp_chr4_0G7376,
V3.Lp_chr5_0G1942, V3.Lp_chr1_0G5616, V3.Lp_chr1_0G4768, V3.Lp_chr1_0G19704, V3.Lp_chr7_0.1G10732, V3.Lp_chr5_0G18514, V3.Lp_chr6_0G888, V3.Lp_chr4_0G26196, V3.Lp_chr2_0G22970, V3.Lp_chr6_0G12936, V3.Lp_scaffold_672G48, V3.Lp_chr5_0G18664, V3.Lp_chr6_0G10780, V3.Lp_chr5_0G10854, V3.Lp_chr2_0G14054, V3.Lp_chr6_0G1342, V3.Lp_chr4_0G7118, V3.Lp_chr6_0G16388, V3.Lp_chr4_0G23632, V3.Lp_chr4_0G27876, V3.Lp_chr3_0G10678, V3.Lp_chr1_0G4134, V3.Lp_chr3_0G6476, V3.Lp_chr7_0.1G8468, V3.Lp_chr5_0G3560,
V3.Lp_chr7_0.1G28, V3.Lp_chr4_0G6432, V3.Lp_chr6_0G20620, V3.Lp_chr1_0G3062, V3.Lp_chr3_0G7438, V3.Lp_chr3_0G4980, V3.Lp_chr5_0G18538, V3.Lp_chr7_0.1G2520, V3.Lp_chr5_0G11604, V3.Lp_chr5_0G5042, V3.Lp_chr7_0.1G10064, V3.Lp_chr7_0.1G6520, V3.Lp_chr5_0G4020, V3.Lp_chr4_0G27422, V3.Lp_chr2_0G18682, V3.Lp_chr4_0G26242, V3.Lp_chr3_0G20860, V3.Lp_chr2_0G23892, V3.Lp_chr7_0.1G6974, V3.Lp_chr6_0G9014, V3.Lp_chr1_0G934, V3.Lp_chr5_0G7724, V3.Lp_chr3_0G22884, V3.Lp_chr5_0G1000, V3.Lp_chr4_0G20816,
V3.Lp_chr1_0G17334, V3.Lp_chr7_0.1G12216, V3.Lp_chr2_0G20608, V3.Lp_chr1_0G4858, V3.Lp_chr5_0G1894, V3.Lp_chr7_0.1G800, V3.Lp_chr5_0G18536, V3.Lp_chr2_0G22584, V3.Lp_chr3_0G24724, V3.Lp_chr6_0G11908, V3.Lp_chr3_0G13276, V3.Lp_chr4_0G524, V3.Lp_chr6_0G11214, V3.Lp_chr2_0G8242, V3.Lp_chr4_0G17474, V3.Lp_chr1_0G17844, V3.Lp_chr3_0G18586, V3.Lp_chr7_0.1G9720, V3.Lp_chr3_0G24678, V3.Lp_chr4_0G27974, V3.Lp_chr1_0G6662, V3.Lp_chr4_0G17600, V3.Lp_chr4_0G5660, V3.Lp_chr4_0G704, V3.Lp_chr1_0G17846,
V3.Lp_chr3_0G19214, V3.Lp_scaffold_698G66, V3.Lp_chr1_0G1784, V3.Lp_chr5_0G16706, V3.Lp_chr5_0G8376, V3.Lp_chr5_0G3062, V3.Lp_chr6_0G13930, V3.Lp_chr2_0G5286, V3.Lp_chr1_0G730, V3.Lp_chr2_0G17270, V3.Lp_chr2_0G3190, V3.Lp_chr1_0G17542, V3.Lp_chr4_0G6926, V3.Lp_chr2_0G13774, V3.Lp_chr7_0.1G262, V3.Lp_chr1_0G17168, V3.Lp_chr3_0G14994, V3.Lp_chr1_0G15354, V3.Lp_chr7_0.1G10892, V3.Lp_chr7_0.1G11224, V3.Lp_chr3_0G13660, V3.Lp_chr3_0G23674, V3.Lp_chr4_0G29178, V3.Lp_chr5_0G11710, V3.Lp_chr7_0.1G11432,
V3.Lp_chr6_0G4916, V3.Lp_chr6_0G19252, V3.Lp_chr5_0G16712, V3.Lp_chr3_0G6172, V3.Lp_scaffold_639G58, V3.Lp_chr2_0G4648, V3.Lp_chr7_0.1G1522, V3.Lp_chr7_0.1G5358, V3.Lp_chr2_0G3826, V3.Lp_chr6_0G12980, V3.Lp_chr4_0G27078, V3.Lp_chr7_0.1G11012, V3.Lp_chr6_0G4766, V3.Lp_chr3_0G4202, V3.Lp_chr4_0G5220, V3.Lp_chr4_0G10168, V3.Lp_chr6_0G7808, V3.Lp_chr4_0G2980, V3.Lp_chr7_0.1G816, V3.Lp_chr7_0.1G5840, V3.Lp_chr6_0G5394, V3.Lp_chr3_0G15214, V3.Lp_chr1_0G15752, V3.Lp_chr4_0G27238, V3.Lp_chr3_0G6492,
V3.Lp_chr5_0G15106, V3.Lp_chr7_0.1G9370, V3.Lp_chr1_0G13348, V3.Lp_chr3_0G6470, V3.Lp_chr3_0G4594, V3.Lp_chr1_0G11700, V3.Lp_chr4_0G3004, V3.Lp_chr3_0G3910, V3.Lp_chr3_0G7804, V3.Lp_chr3_0G2692, V3.Lp_chr1_0G16802, V3.Lp_chr6_0G14504, V3.Lp_chr6_0G15466, V3.Lp_scaffold_467G2, V3.Lp_chr4_0G13104, V3.Lp_chr4_0G22806, V3.Lp_chr1_0G16510, V3.Lp_chr5_0G16032, V3.Lp_chr6_0G5752, V3.Lp_chr6_0G1250, V3.Lp_chr2_0G6980, V3.Lp_chr3_0G23542, V3.Lp_chr2_0G6266, V3.Lp_chr3_0G15072, V3.Lp_chr6_0G11122,
V3.Lp_chr3_0G15128, V3.Lp_chr5_0G984, V3.Lp_chr7_0.1G8422, V3.Lp_chr1_0G13432, V3.Lp_chr3_0G15136, V3.Lp_chr7_0.1G964, V3.Lp_chr3_0G20344, V3.Lp_chr4_0G3310, V3.Lp_chr2_0G16640, V3.Lp_chr3_0G24682, V3.Lp_chr5_0G16472, V3.Lp_chr3_0G5736, V3.Lp_chr1_0G3948, V3.Lp_chr2_0G8576, V3.Lp_chr2_0G1178, V3.Lp_chr5_0G8116, V3.Lp_chr7_0.1G6682, V3.Lp_chr4_0G27514, V3.Lp_chr3_0G5776, V3.Lp_chr2_0G8130, V3.Lp_chr4_0G6236, V3.Lp_chr5_0G466, V3.Lp_chr2_0G1362, V3.Lp_scaffold_9356G2, V3.Lp_chr7_0.1G8470,
V3.Lp_chr4_0G5216, V3.Lp_chr7_0.1G2818, V3.Lp_chr7_0.1G930, V3.Lp_chr4_0G2952, V3.Lp_chr3_0G19208, V3.Lp_chr4_0G24136, V3.Lp_chr6_0G9646, V3.Lp_chr3_0G2912, V3.Lp_chr4_0G24384, V3.Lp_chr2_0G8106, V3.Lp_chr1_0G9048, V3.Lp_chr4_0G29542, V3.Lp_chr7_0.1G5842, V3.Lp_chr1_0G4808, V3.Lp_chr6_0G5390, V3.Lp_chr4_0G29126, V3.Lp_scaffold_4728G2, V3.Lp_chr7_0.1G768, V3.Lp_chr3_0G8588, V3.Lp_chr7_0.1G2516, V3.Lp_chr5_0G17318, V3.Lp_chr7_0.1G3650, V3.Lp_chr3_0G17190, V3.Lp_chr3_0G23694, V3.Lp_chr2_0G24540,
V3.Lp_chr3_0G21524, V3.Lp_chr5_0G17888, V3.Lp_chr7_0.1G8564, V3.Lp_chr6_0G6560, V3.Lp_chr5_0G10182, V3.Lp_chr2_0G136, V3.Lp_chr7_0.1G10028, V3.Lp_chr5_0G16978, V3.Lp_chr4_0G11018, V3.Lp_chr3_0G15074, V3.Lp_chr7_0.1G5790, V3.Lp_chr4_0G19856, V3.Lp_chr4_0G6604, V3.Lp_chr4_0G29558, V3.Lp_chr2_0G520, V3.Lp_chr4_0G28544, V3.Lp_chr4_0G28858, V3.Lp_chr1_0G17866, V3.Lp_chr2_0G5284, V3.Lp_chr1_0G13338, V3.Lp_chr7_0.1G1308, V3.Lp_chr4_0G3008, V3.Lp_chr5_0G7082, V3.Lp_chr2_0G18748, V3.Lp_chr5_0G17890,
V3.Lp_chr7_0.1G1748, V3.Lp_chr4_0G5050, V3.Lp_chr5_0G4264, V3.Lp_chr6_0G18518, V3.Lp_chr2_0G1384, V3.Lp_chr3_0G5962, V3.Lp_chr4_0G11778, V3.Lp_chr7_0.1G9006, V3.Lp_chr7_0.1G8428, V3.Lp_chr3_0G2944, V3.Lp_chr2_0G14060, V3.Lp_chr3_0G7276, V3.Lp_chr7_0.1G5934, V3.Lp_chr6_0G9782, V3.Lp_chr3_0G11868, V3.Lp_chr4_0G26650, V3.Lp_chr7_0.1G10944, V3.Lp_chr7_0.1G856, V3.Lp_chr4_0G5208, V3.Lp_chr3_0G24618, V3.Lp_chr2_0G18250, V3.Lp_chr2_0G4374, V3.Lp_chr6_0G11906, V3.Lp_chr7_0.1G8968, V3.Lp_chr3_0G23806,
V3.Lp_chr6_0G5124, V3.Lp_chr2_0G3052, V3.Lp_chr1_0G17898, V3.Lp_chr2_0G7788, V3.Lp_chr6_0G2846, V3.Lp_chr3_0G3284, V3.Lp_chr3_0G6216, V3.Lp_chr4_0G18448, V3.Lp_chr4_0G6484, V3.Lp_chr2_0G20822, V3.Lp_chr3_0G1498, V3.Lp_chr6_0G9688, V3.Lp_chr2_0G24314, V3.Lp_chr7_0.1G974, V3.Lp_chr4_0G14960, V3.Lp_chr3_0G15176, V3.Lp_chr1_0G17532, V3.Lp_chr4_0G29844, V3.Lp_chr3_0G14970, V3.Lp_chr3_0G19384, V3.Lp_chr5_0G12122, V3.Lp_chr3_0G6174, V3.Lp_chr4_0G25828, V3.Lp_chr4_0G25582, V3.Lp_chr3_0G17562,
V3.Lp_chr5_0G7040, V3.Lp_chr5_0G1110, V3.Lp_chr2_0G20168, V3.Lp_chr7_0.1G10734, V3.Lp_chr4_0G20478, V3.Lp_chr1_0G802, V3.Lp_chr1_0G206, V3.Lp_chr5_0G4664, V3.Lp_chr6_0G16908, V3.Lp_chr4_0G19278, V3.Lp_chr7_0.1G6978, V3.Lp_chr7_0.1G7728, V3.Lp_chr5_0G408, V3.Lp_chr5_0G18282, V3.Lp_chr5_0G13202, V3.Lp_chr6_0G10474, V3.Lp_chr1_0G4760, V3.Lp_chr7_0.1G6524, V3.Lp_chr2_0G3024, V3.Lp_chr4_0G7380, V3.Lp_chr7_0.1G9170, V3.Lp_chr2_0G24056, V3.Lp_chr5_0G1820, V3.Lp_chr6_0G3126, V3.Lp_chr7_0.1G256,
V3.Lp_chr2_0G8302, V3.Lp_chr2_0G23888, V3.Lp_chr3_0G19764, V3.Lp_chr5_0G3950

EC_3 hydrolases (243):
V3.Lp_chr1_0G10090, V3.Lp_chr1_0G10968, V3.Lp_chr1_0G11202, V3.Lp_chr1_0G11734, V3.Lp_chr1_0G13218, V3.Lp_chr1_0G13556, V3.Lp_chr1_0G13562, V3.Lp_chr1_0G13566, V3.Lp_chr1_0G13776, V3.Lp_chr1_0G14914, V3.Lp_chr1_0G15410, V3.Lp_chr1_0G15702, V3.Lp_chr1_0G16082, V3.Lp_chr1_0G16274, V3.Lp_chr1_0G16648, V3.Lp_chr1_0G1704, V3.Lp_chr1_0G17142, V3.Lp_chr1_0G17246, V3.Lp_chr1_0G3312, V3.Lp_chr1_0G5166, V3.Lp_chr1_0G5188, V3.Lp_chr1_0G6124, V3.Lp_chr1_0G8034, V3.Lp_chr1_0G900, V3.Lp_chr1_0G9066,
V3.Lp_chr1_0G9078, V3.Lp_chr1_0G9084, V3.Lp_chr2_0G11320, V3.Lp_chr2_0G11394, V3.Lp_chr2_0G11402, V3.Lp_chr2_0G14120, V3.Lp_chr2_0G14428, V3.Lp_chr2_0G15394, V3.Lp_chr2_0G15708, V3.Lp_chr2_0G15714, V3.Lp_chr2_0G15742, V3.Lp_chr2_0G16282, V3.Lp_chr2_0G17850, V3.Lp_chr2_0G17948, V3.Lp_chr2_0G18806, V3.Lp_chr2_0G1882, V3.Lp_chr2_0G19164, V3.Lp_chr2_0G19182, V3.Lp_chr2_0G19240, V3.Lp_chr2_0G20496, V3.Lp_chr2_0G21834, V3.Lp_chr2_0G22386, V3.Lp_chr2_0G23530, V3.Lp_chr2_0G23536, V3.Lp_chr2_0G23552,
V3.Lp_chr2_0G24644, V3.Lp_chr2_0G2528, V3.Lp_chr2_0G3004, V3.Lp_chr2_0G3098, V3.Lp_chr2_0G3412, V3.Lp_chr2_0G7190, V3.Lp_chr2_0G7426, V3.Lp_chr2_0G82, V3.Lp_chr2_0G9126, V3.Lp_chr3_0G11020, V3.Lp_chr3_0G11750, V3.Lp_chr3_0G12400, V3.Lp_chr3_0G12430, V3.Lp_chr3_0G13124, V3.Lp_chr3_0G13232, V3.Lp_chr3_0G13242, V3.Lp_chr3_0G16922, V3.Lp_chr3_0G17612, V3.Lp_chr3_0G1862, V3.Lp_chr3_0G18670, V3.Lp_chr3_0G1872, V3.Lp_chr3_0G1880, V3.Lp_chr3_0G19686, V3.Lp_chr3_0G20148, V3.Lp_chr3_0G21140,
V3.Lp_chr3_0G21740, V3.Lp_chr3_0G21742, V3.Lp_chr3_0G21744, V3.Lp_chr3_0G22120, V3.Lp_chr3_0G23012, V3.Lp_chr3_0G23018, V3.Lp_chr3_0G23036, V3.Lp_chr3_0G23494, V3.Lp_chr3_0G23860, V3.Lp_chr3_0G23864, V3.Lp_chr3_0G23866, V3.Lp_chr3_0G23882, V3.Lp_chr3_0G23890, V3.Lp_chr3_0G23948, V3.Lp_chr3_0G23952, V3.Lp_chr3_0G23956, V3.Lp_chr3_0G23970, V3.Lp_chr3_0G23982, V3.Lp_chr3_0G23990, V3.Lp_chr3_0G23992, V3.Lp_chr3_0G24026, V3.Lp_chr3_0G24058, V3.Lp_chr3_0G24066, V3.Lp_chr3_0G24094, V3.Lp_chr3_0G25110,
V3.Lp_chr3_0G3010, V3.Lp_chr3_0G5198, V3.Lp_chr3_0G5202, V3.Lp_chr3_0G5216, V3.Lp_chr3_0G5906, V3.Lp_chr3_0G7224, V3.Lp_chr3_0G7230, V3.Lp_chr3_0G7322, V3.Lp_chr3_0G9860, V3.Lp_chr3_0G9956, V3.Lp_chr4_0G10230, V3.Lp_chr4_0G10280, V3.Lp_chr4_0G10460, V3.Lp_chr4_0G10466, V3.Lp_chr4_0G12740, V3.Lp_chr4_0G13478, V3.Lp_chr4_0G14050, V3.Lp_chr4_0G15248, V3.Lp_chr4_0G15396, V3.Lp_chr4_0G1626, V3.Lp_chr4_0G17388, V3.Lp_chr4_0G17908, V3.Lp_chr4_0G18186, V3.Lp_chr4_0G18742, V3.Lp_chr4_0G19000,
V3.Lp_chr4_0G1922, V3.Lp_chr4_0G1954, V3.Lp_chr4_0G20400, V3.Lp_chr4_0G21248, V3.Lp_chr4_0G22440, V3.Lp_chr4_0G22710, V3.Lp_chr4_0G22730, V3.Lp_chr4_0G22770, V3.Lp_chr4_0G23022, V3.Lp_chr4_0G23366, V3.Lp_chr4_0G26208, V3.Lp_chr4_0G26756, V3.Lp_chr4_0G27552, V3.Lp_chr4_0G27830, V3.Lp_chr4_0G28598, V3.Lp_chr4_0G28664, V3.Lp_chr4_0G29690, V3.Lp_chr4_0G29854, V3.Lp_chr4_0G4188, V3.Lp_chr4_0G5356, V3.Lp_chr4_0G5366, V3.Lp_chr4_0G5378, V3.Lp_chr4_0G5386, V3.Lp_chr4_0G5388, V3.Lp_chr4_0G5430,
V3.Lp_chr4_0G6324, V3.Lp_chr4_0G6532, V3.Lp_chr4_0G6702, V3.Lp_chr4_0G7332, V3.Lp_chr4_0G7334, V3.Lp_chr4_0G7340, V3.Lp_chr4_0G7362, V3.Lp_chr4_0G7536, V3.Lp_chr4_0G7688, V3.Lp_chr4_0G7690, V3.Lp_chr4_0G8184, V3.Lp_chr4_0G8378, V3.Lp_chr4_0G8592, V3.Lp_chr5_0G10586, V3.Lp_chr5_0G10664, V3.Lp_chr5_0G15412, V3.Lp_chr5_0G15800, V3.Lp_chr5_0G15826, V3.Lp_chr5_0G15828, V3.Lp_chr5_0G15932, V3.Lp_chr5_0G16408, V3.Lp_chr5_0G16416, V3.Lp_chr5_0G16418, V3.Lp_chr5_0G16424, V3.Lp_chr5_0G17340,
V3.Lp_chr5_0G17352, V3.Lp_chr5_0G18196, V3.Lp_chr5_0G18626, V3.Lp_chr5_0G18758, V3.Lp_chr5_0G424, V3.Lp_chr5_0G4370, V3.Lp_chr5_0G5912, V3.Lp_chr5_0G8630, V3.Lp_chr5_0G8878, V3.Lp_chr5_0G8906, V3.Lp_chr6_0G10712, V3.Lp_chr6_0G1100, V3.Lp_chr6_0G1108, V3.Lp_chr6_0G1412, V3.Lp_chr6_0G14758, V3.Lp_chr6_0G14974, V3.Lp_chr6_0G15828, V3.Lp_chr6_0G15842, V3.Lp_chr6_0G16202, V3.Lp_chr6_0G17202, V3.Lp_chr6_0G1728, V3.Lp_chr6_0G17692, V3.Lp_chr6_0G20264, V3.Lp_chr6_0G2642, V3.Lp_chr6_0G2658,
V3.Lp_chr6_0G3858, V3.Lp_chr6_0G6202, V3.Lp_chr6_0G6422, V3.Lp_chr6_0G8788, V3.Lp_chr6_0G948, V3.Lp_chr7_0.1G10092, V3.Lp_chr7_0.1G10094, V3.Lp_chr7_0.1G11098, V3.Lp_chr7_0.1G11282, V3.Lp_chr7_0.1G11284, V3.Lp_chr7_0.1G11420, V3.Lp_chr7_0.1G11506, V3.Lp_chr7_0.1G11534, V3.Lp_chr7_0.1G12540, V3.Lp_chr7_0.1G130, V3.Lp_chr7_0.1G1918, V3.Lp_chr7_0.1G2754, V3.Lp_chr7_0.1G3154, V3.Lp_chr7_0.1G3676, V3.Lp_chr7_0.1G3732, V3.Lp_chr7_0.1G3974, V3.Lp_chr7_0.1G404, V3.Lp_chr7_0.1G4266, V3.Lp_chr7_0.1G4324, V3.Lp_chr7_0.1G4578,
V3.Lp_chr7_0.1G504, V3.Lp_chr7_0.1G5800, V3.Lp_chr7_0.1G7374, V3.Lp_chr7_0.1G7494, V3.Lp_chr7_0.1G7884, V3.Lp_chr7_0.1G7996, V3.Lp_chr7_0.1G818, V3.Lp_chr7_0.1G8762, V3.Lp_chr7_0.1G8990, V3.Lp_chr7_0.1G9734, V3.Lp_scaffold_1008G16, V3.Lp_scaffold_290G10, V3.Lp_scaffold_290G2, V3.Lp_scaffold_3229G2, V3.Lp_scaffold_633G106, V3.Lp_scaffold_636G44, V3.Lp_scaffold_6531G2, V3.Lp_scaffold_8120G4

EC_4 lyases (43):
V3.Lp_chr1_0G11328, V3.Lp_chr1_0G8312, V3.Lp_chr5_0G4928, V3.Lp_chr5_0G8066, V3.Lp_chr4_0G23236, V3.Lp_chr6_0G16100, V3.Lp_chr7_0.1G420, V3.Lp_chr3_0G24048, V3.Lp_chr5_0G9802, V3.Lp_chr7_0.1G4030, V3.Lp_chr4_0G6068, V3.Lp_chr6_0G16788, V3.Lp_chr3_0G16766, V3.Lp_chr3_0G16768, V3.Lp_chr3_0G14290, V3.Lp_chr7_0.1G1410, V3.Lp_chr4_0G13122, V3.Lp_chr2_0G5112, V3.Lp_chr3_0G21116, V3.Lp_chr4_0G6038, V3.Lp_chr3_0G16764, V3.Lp_chr4_0G23240, V3.Lp_chr3_0G14626, V3.Lp_chr3_0G15428, V3.Lp_chr4_0G5396,
V3.Lp_chr4_0G23402, V3.Lp_chr3_0G16774, V3.Lp_chr4_0G13120, V3.Lp_chr5_0G12022, V3.Lp_chr3_0G25842, V3.Lp_chr3_0G21366, V3.Lp_chr7_0.1G686, V3.Lp_chr4_0G22744, V3.Lp_chr2_0G728, V3.Lp_chr4_0G23564, V3.Lp_chr3_0G18310, V3.Lp_chr5_0G5350, V3.Lp_chr2_0G13438, V3.Lp_chr7_0.1G4904, V3.Lp_chr2_0G22320, V3.Lp_chr5_0G2552, V3.Lp_chr1_0G10538, V3.Lp_chr5_0G12016

EC_5 isomerases (9):
V3.Lp_chr4_0G14894, V3.Lp_chr3_0G17722, V3.Lp_chr2_0G16992, V3.Lp_chr3_0G6366, V3.Lp_chr4_0G29598, V3.Lp_chr7_0.1G11378, V3.Lp_chr2_0G17718, V3.Lp_chr2_0G8684, V3.Lp_chr2_0G2652

EC_6 ligases (8):
V3.Lp_chr1_0G2454 V3.Lp_chr2_0G4448 V3.Lp_chr3_0G14082 V3.Lp_chr4_0G15406 V3.Lp_chr4_0G7522 V3.Lp_chr5_0G8866 V3.Lp_chr6_0G19554 V3.Lp_chr7_0.1G1112

MapMan bin: Enzyme classification
Identifier: 50
Child terms with annotated genes: Enzyme classification > EC_1 oxidoreductases (523); Enzyme classification > EC_2 transferases (829); Enzyme classification > EC_3 hydrolases (243); Enzyme classification > EC_4 lyases (43); Enzyme classification > EC_5 isomerases (9); Enzyme classification > EC_6 ligases (8)
